L-lysine biosynthesis via DAP pathway in [Bacillus] selenitireducens MLS10

Class: Amino-acid biosynthesis. Proteins placed by automatic annotation (unreviewed entries).

Sub-pathway: (S)-tetrahydrodipicolinate from L-aspartate
Step 1 of 4: aspartate kinase (EC 2.7.2.4). Genes: Bsel_1399 (D6XSX5), Bsel_1797 (D6XU18), Bsel_3267 (D6Y1G2)
  L-aspartate + ATP = 4-phospho-L-aspartate + ADP [RHEA:23776]
Step 2 of 4: aspartate-semialdehyde dehydrogenase (EC 1.2.1.11). Genes: asd (Bsel_1796, D6XU17)
  L-aspartate 4-semialdehyde + phosphate + NADP(+) = 4-phospho-L-aspartate + NADPH + H(+) [RHEA:24284]
Step 3 of 4: 4-hydroxy-tetrahydrodipicolinate synthase (EC 4.3.3.7). Genes: dapA (Bsel_1798, D6XU19), dapA (Bsel_1988, D6XUK6)
  L-aspartate 4-semialdehyde + pyruvate = (2S,4S)-4-hydroxy-2,3,4,5-tetrahydrodipicolinate + H2O + H(+) [RHEA:34171]
Step 4 of 4: 4-hydroxy-tetrahydrodipicolinate reductase (EC 1.17.1.8). Genes: dapB (Bsel_2108, D6XUX6)
  (S)-2,3,4,5-tetrahydrodipicolinate + NAD(+) + H2O = (2S,4S)-4-hydroxy-2,3,4,5-tetrahydrodipicolinate + NADH + H(+) [RHEA:35323]
  (S)-2,3,4,5-tetrahydrodipicolinate + NADP(+) + H2O = (2S,4S)-4-hydroxy-2,3,4,5-tetrahydrodipicolinate + NADPH + H(+) [RHEA:35331]

Sub-pathway: LL-2,6-diaminopimelate from (S)-tetrahydrodipicolinate (acetylase route)
Step 1 of 3: tetrahydrodipicolinate N-acetyltransferase (EC 2.3.1.89). Genes: dapH (Bsel_1593, D6XTG7)
  (S)-2,3,4,5-tetrahydrodipicolinate + acetyl-CoA + H2O = L-2-acetamido-6-oxoheptanedioate + CoA [RHEA:13085]

Sub-pathway: DL-2,6-diaminopimelate from LL-2,6-diaminopimelate
Step 1 of 1: diaminopimelate epimerase (EC 5.1.1.7). Genes: dapF (Bsel_2404, D6XWT0)
  (2S,6S)-2,6-diaminopimelate = meso-2,6-diaminopimelate [RHEA:15393]

Sub-pathway: L-lysine from DL-2,6-diaminopimelate
Step 1 of 1: diaminopimelate decarboxylase (EC 4.1.1.20). Genes: lysA (Bsel_2195, D6XVG1)
  meso-2,6-diaminopimelate + H(+) = L-lysine + CO2 [RHEA:15101]
